Organism: Haematospirillum jordaniae H5569, genome GCF_001611975.1 (Alphaproteobacteria); 5 of 37 orthologous groups of one pathway present.

- MltE, Lytic murein transglycosylase or regulatory protein (may contain LysM/invasin domain), includes type III secretion system proteins IagB/IpgF/YsaH (COG0741): AY555_RS00250 (WP_066131857.1, 624 aa), AY555_RS08810 (WP_167798412.1, 661 aa)
- SctL, Flagellar biosynthesis/Type III secretion system stator protein FliH/YscL/OrgB/HrpE, SctL family (COG1317): AY555_RS09355 (WP_066135992.1, 339 aa)
- SctN, Flagellar biosynthesis/Type III secretion system ATPase FliI/YscN/InvC/EscN, SctN family (COG1157): AY555_RS09425 (WP_066136030.1, 448 aa)
- SctQ, Flagellar biosynthesis/Type III secretion system protein FliN/YscQ/SpaO/HrcQ, SctQ family (COG1886): AY555_RS02360 (WP_066132936.1, 103 aa), AY555_RS09360 (WP_245176980.1, 108 aa)
- YlqH, Type III secretion system substrate exporter, FlhB-like (COG2257): AY555_RS00075 (WP_066136266.1, 95 aa)
Not found in this genome: FlgN (COG3418), LcrH (COG6021), LcrQ (COG6030), SctA (COG6009), SctB (COG6010), SctD (COG6011), SctE (COG5613), SctF (COG6012), SctG (COG3126), SctI (COG6013), SctJ (COG4669), SctK (COG6014), SctO (COG6015), SctP (COG6016), SctR (COG4790), SctS (COG4794), SctT (COG4791), SctU (COG4792), SctV (COG4789), SctW (COG6017), SycN (COG6023), TyeA (COG6024), YopE (COG6025), YopH (COG5599), YopM (COG4886), YopP (COG6026), YopR (COG6028), YopT (COG6029), YscB (COG6020), YscE (COG6019), YscG (COG6018), YscX (COG6022)

Pathway or system: Type III secretion system.
